Aminoacyl-tRNA synthetases in Actinotignum schaalii CCUG 27420

Genome GCF_000724605.1 (Actinomycetota); 21 of 26 orthologous groups present.

- AlaS, Alanyl-tRNA synthetase (COG0013; EC 6.1.1.7): FB03_RS02395 (WP_026429396.1, 893 aa)
  tRNA(Ala) + L-alanine + ATP = L-alanyl-tRNA(Ala) + AMP + diphosphate
- ArgS, Arginyl-tRNA synthetase (COG0018; EC 6.1.1.19): FB03_RS08195 (WP_026429096.1, 558 aa)
  tRNA(Arg) + L-arginine + ATP = L-arginyl-tRNA(Arg) + AMP + diphosphate
- AspS, Aspartyl-tRNA synthetase (COG0173; EC 6.1.1.12): FB03_RS02420 (WP_026429400.1, 618 aa)
  tRNA(Asp) + L-aspartate + ATP = L-aspartyl-tRNA(Asp) + AMP + diphosphate
- CysS, Cysteinyl-tRNA synthetase (COG0215; EC 6.1.1.16): FB03_RS01875 (WP_026429312.1, 423 aa), FB03_RS04980 (WP_026429028.1, 514 aa)
  tRNA(Cys) + L-cysteine + ATP = L-cysteinyl-tRNA(Cys) + AMP + diphosphate
- GatA, Asp-tRNAAsn/Glu-tRNAGln amidotransferase A subunit or related amidase (COG0154; EC 6.3.5.7): FB03_RS07780 (WP_026428646.1, 494 aa), FB03_RS08740 (WP_026429254.1, 509 aa)
  L-glutamyl-tRNA(Gln) + L-glutamine + ATP + H2O = L-glutaminyl-tRNA(Gln) + L-glutamate + ADP + phosphate + H(+)
- GatB, Asp-tRNAAsn/Glu-tRNAGln amidotransferase B subunit (COG0064): FB03_RS08745 (WP_026429255.1, 499 aa)
- GatC, Asp-tRNAAsn/Glu-tRNAGln amidotransferase C subunit (COG0721): FB03_RS08735 (WP_026429253.1, 98 aa)
- GRS1, Glycyl-tRNA synthetase (COG0423; EC 6.1.1.14): FB03_RS00995 (WP_026428594.1, 465 aa)
  tRNA(Gly) + glycine + ATP = glycyl-tRNA(Gly) + AMP + diphosphate
- HisS, Histidyl-tRNA synthetase (COG0124; EC 6.1.1.21): FB03_RS01610 (WP_026428860.1, 438 aa)
  tRNA(His) + L-histidine + ATP = L-histidyl-tRNA(His) + AMP + diphosphate + H(+)
- IleS, Isoleucyl-tRNA synthetase (COG0060; EC 6.1.1.5): FB03_RS00475 (WP_035276682.1, 1081 aa)
  tRNA(Ile) + L-isoleucine + ATP = L-isoleucyl-tRNA(Ile) + AMP + diphosphate
- LeuS, Leucyl-tRNA synthetase (COG0495; EC 6.1.1.4): FB03_RS02655 (WP_035277250.1, 966 aa)
  tRNA(Leu) + L-leucine + ATP = L-leucyl-tRNA(Leu) + AMP + diphosphate
- LysU, Lysyl-tRNA synthetase (class II) (COG1190; EC 6.1.1.6): FB03_RS07895 (WP_051278318.1, 493 aa)
  tRNA(Lys) + L-lysine + ATP = L-lysyl-tRNA(Lys) + AMP + diphosphate
- MetG, Methionyl-tRNA synthetase (COG0143; EC 6.1.1.10): FB03_RS04575 (WP_026428394.1, 608 aa)
  tRNA(Met) + L-methionine + ATP = L-methionyl-tRNA(Met) + AMP + diphosphate
- PheS, Phenylalanyl-tRNA synthetase alpha subunit (COG0016; EC 6.1.1.20): FB03_RS02455 (WP_026429406.1, 359 aa)
  tRNA(Phe) + L-phenylalanine + ATP = L-phenylalanyl-tRNA(Phe) + AMP + diphosphate + H(+)
- PheT, Phenylalanyl-tRNA synthetase beta subunit (COG0072; EC 6.1.1.20): FB03_RS02450 (WP_026429405.1, 847 aa)
  tRNA(Phe) + L-phenylalanine + ATP = L-phenylalanyl-tRNA(Phe) + AMP + diphosphate + H(+)
- ProS, Prolyl-tRNA synthetase (COG0442; EC 6.1.1.15): FB03_RS00665 (WP_169719557.1, 607 aa)
  tRNA(Pro) + L-proline + ATP = L-prolyl-tRNA(Pro) + AMP + diphosphate
- SerS, Seryl-tRNA synthetase (COG0172; EC 6.1.1.11): FB03_RS06950 (WP_026429152.1, 427 aa)
  (1) tRNA(Ser) + L-serine + ATP = L-seryl-tRNA(Ser) + AMP + diphosphate + H(+). (2) tRNA(Sec) + L-serine + ATP = L-seryl-tRNA(Sec) + AMP + diphosphate + H(+)
- TrpS, Tryptophanyl-tRNA synthetase (COG0180; EC 6.1.1.2): FB03_RS08405 (WP_026429128.1, 366 aa)
  tRNA(Trp) + L-tryptophan + ATP = L-tryptophyl-tRNA(Trp) + AMP + diphosphate + H(+)
- TyrS, Tyrosyl-tRNA synthetase (COG0162; EC 6.1.1.1): FB03_RS01645 (WP_026428867.1, 419 aa)
  tRNA(Tyr) + L-tyrosine + ATP = L-tyrosyl-tRNA(Tyr) + AMP + diphosphate + H(+)
- ThrS, Threonyl-tRNA synthetase (COG0441; EC 6.1.1.3): FB03_RS01520 (WP_026428844.1, 659 aa)
  tRNA(Thr) + L-threonine + ATP = L-threonyl-tRNA(Thr) + AMP + diphosphate + H(+)
- ValS, Valyl-tRNA synthetase (COG0525; EC 6.1.1.9): FB03_RS00405 (WP_026428500.1, 880 aa)
  tRNA(Val) + L-valine + ATP = L-valyl-tRNA(Val) + AMP + diphosphate
Not found in this genome: AsnS (COG0017), GlyS (COG0751), GlyQ (COG0752), LysS (COG1384), SepRS (COG2024)
